L-serine biosynthesis in Erythrobacter longus

Class: Amino-acid biosynthesis. Proteins placed by automatic annotation (unreviewed entries).

Sub-pathway: L-serine from 3-phospho-D-glycerate
Step 1 of 3: phosphoglycerate dehydrogenase (EC 1.1.1.95); 2-oxoglutarate reductase (EC 1.1.1.399). Genes: EH31_08030 (A0A074MGJ8)
  (2R)-3-phosphoglycerate + NAD(+) = 3-phosphooxypyruvate + NADH + H(+) [RHEA:12641]
  (R)-2-hydroxyglutarate + NAD(+) = 2-oxoglutarate + NADH + H(+) [RHEA:49612]
Step 2 of 3: phosphoserine transaminase (EC 2.6.1.52). Genes: EH31_08035 (A0A074MC01)
  O-phospho-L-serine + 2-oxoglutarate = 3-phosphooxypyruvate + L-glutamate [RHEA:14329]
Step 3 of 3: phosphoserine phosphatase (EC 3.1.3.3). Genes: EH31_01190 (A0A074M941)
  O-phospho-L-serine + H2O = L-serine + phosphate [RHEA:21208]
  O-phospho-D-serine + H2O = D-serine + phosphate [RHEA:24873]
